A KEGG organism pathway
Organism: Arsenophonus sp. aPb (Prokaryotes > Bacteria > Enterobacteria > Arsenophonus)
Derived from the reference map by orthology, which does not show that the pathway is active here.
Only part of this genome's gene assignments is listed here.

Reactions
* Palmitoyl-CoA => Hexadecanoic acid. Palmitoyl-CoA + H2O <=> CoA + Hexadecanoic acid (R01274, EC 3.1.2.-). Catalysed by acyl-CoA thioesterase: yciA (QE177_07310).

The pathway described above: Biosynthesis of unsaturated fatty acids - Arsenophonus sp. aPb
KEGG pathway arse01040
Class: Metabolism > Lipid metabolism
